Pathway: Fatty acid biosynthesis - Staphylococcus pettenkoferi
KEGG pathway spet00061
Organism: Staphylococcus pettenkoferi (Prokaryotes > Bacteria > Bacilli > Staphylococcus)
The steps and any description are KEGG's general ones. This genome's genes are matched to them by orthology.
Class: Metabolism > Lipid metabolism

Fatty acid biosynthesis, elongation (module M00083, complete in this genome):
(1) Acetyl-[acyl-carrier protein] + Malonyl-[acyl-carrier protein] => Acetoacetyl-[acp]. Acetyl-[acyl-carrier protein] + Malonyl-[acyl-carrier protein] <=> Acetoacetyl-[acp] + CO2 + Acyl-carrier protein (R04355, EC 2.3.1.179). Catalysed by 3-oxoacyl-[acyl-carrier-protein] synthase II: fabF (CEP67_07235), fabF (CEP67_11740).
(2) Acetoacetyl-[acp] <=> (3R)-3-Hydroxybutanoyl-[acyl-carrier protein]. (3R)-3-Hydroxybutanoyl-[acyl-carrier protein] + NADP+ <=> Acetoacetyl-[acp] + NADPH + H+ (R04533, EC 1.1.1.100). Catalysed by 3-oxoacyl-[acyl-carrier protein] reductase: CEP67_00840, CEP67_01085, CEP67_07645, CEP67_07900.
(3) (3R)-3-Hydroxybutanoyl-[acyl-carrier protein] <=> But-2-enoyl-[acyl-carrier protein]. (3R)-3-Hydroxybutanoyl-[acyl-carrier protein] <=> But-2-enoyl-[acyl-carrier protein] + H2O (R04428, EC 4.2.1.59). Catalysed by 3-hydroxyacyl-[acyl-carrier-protein] dehydratase: fabZ (CEP67_04510).
(4) But-2-enoyl-[acyl-carrier protein] <=> Butyryl-[acp]. Butyryl-[acp] + NAD+ <=> But-2-enoyl-[acyl-carrier protein] + NADH + H+ (R04429, EC 1.3.1.9). Catalysed by enoyl-[acyl-carrier protein] reductase I: fabI (CEP67_11850). Alternatively: Butyryl-[acp] + NADP+ <=> But-2-enoyl-[acyl-carrier protein] + NADPH + H+ (R04430, EC 1.3.1.10). Catalysed by enoyl-[acyl-carrier protein] reductase I: fabI.
(5) Butyryl-[acp] + Malonyl-[acyl-carrier protein] => 3-Oxohexanoyl-[acp]. Butyryl-[acp] + Malonyl-[acyl-carrier protein] <=> 3-Oxohexanoyl-[acp] + CO2 + Acyl-carrier protein (R04952, EC 2.3.1.179). Catalysed by 3-oxoacyl-[acyl-carrier-protein] synthase II: fabF.
(6) 3-Oxohexanoyl-[acp] <=> (3R)-3-Hydroxyhexanoyl-[acyl-carrier protein]. (3R)-3-Hydroxyhexanoyl-[acyl-carrier protein] + NADP+ <=> 3-Oxohexanoyl-[acp] + NADPH + H+ (R04953, EC 1.1.1.100). Catalysed by 3-oxoacyl-[acyl-carrier protein] reductase: CEP67_00840, CEP67_01085, CEP67_07645, CEP67_07900.
(7) (3R)-3-Hydroxyhexanoyl-[acyl-carrier protein] <=> trans-Hex-2-enoyl-[acp]. (3R)-3-Hydroxyhexanoyl-[acyl-carrier protein] <=> trans-Hex-2-enoyl-[acp] + H2O (R04954, EC 4.2.1.59). Catalysed by 3-hydroxyacyl-[acyl-carrier-protein] dehydratase: fabZ.
(8) trans-Hex-2-enoyl-[acp] <=> Hexanoyl-[acp]. Hexanoyl-[acp] + NAD+ <=> trans-Hex-2-enoyl-[acp] + NADH + H+ (R04955, EC 1.3.1.9). Catalysed by enoyl-[acyl-carrier protein] reductase I: fabI. Alternatively: Hexanoyl-[acp] + NADP+ <=> trans-Hex-2-enoyl-[acp] + NADPH + H+ (R04956, EC 1.3.1.10). Catalysed by enoyl-[acyl-carrier protein] reductase I: fabI.
(9) Hexanoyl-[acp] + Malonyl-[acyl-carrier protein] => 3-Oxooctanoyl-[acp]. Hexanoyl-[acp] + Malonyl-[acyl-carrier protein] <=> 3-Oxooctanoyl-[acp] + CO2 + Acyl-carrier protein (R04957, EC 2.3.1.179). Catalysed by 3-oxoacyl-[acyl-carrier-protein] synthase II: fabF.
(10) 3-Oxooctanoyl-[acp] <=> (3R)-3-Hydroxyoctanoyl-[acyl-carrier protein]. (3R)-3-Hydroxyoctanoyl-[acyl-carrier protein] + NADP+ <=> 3-Oxooctanoyl-[acp] + NADPH + H+ (R04536, EC 1.1.1.100). Catalysed by 3-oxoacyl-[acyl-carrier protein] reductase: CEP67_00840, CEP67_01085, CEP67_07645, CEP67_07900.
(11) (3R)-3-Hydroxyoctanoyl-[acyl-carrier protein] <=> trans-Oct-2-enoyl-[acp]. (3R)-3-Hydroxyoctanoyl-[acyl-carrier protein] <=> trans-Oct-2-enoyl-[acp] + H2O (R04537, EC 4.2.1.59). Catalysed by 3-hydroxyacyl-[acyl-carrier-protein] dehydratase: fabZ.
(12) trans-Oct-2-enoyl-[acp] <=> Octanoyl-[acp]. Octanoyl-[acp] + NAD+ <=> trans-Oct-2-enoyl-[acp] + NADH + H+ (R04958, EC 1.3.1.9). Catalysed by enoyl-[acyl-carrier protein] reductase I: fabI. Alternatively: Octanoyl-[acp] + NADP+ <=> trans-Oct-2-enoyl-[acp] + NADPH + H+ (R04959, EC 1.3.1.10). Catalysed by enoyl-[acyl-carrier protein] reductase I: fabI.
(13) Octanoyl-[acp] + Malonyl-[acyl-carrier protein] => 3-Oxodecanoyl-[acp]. Octanoyl-[acp] + Malonyl-[acyl-carrier protein] <=> 3-Oxodecanoyl-[acp] + CO2 + Acyl-carrier protein (R04960, EC 2.3.1.179). Catalysed by 3-oxoacyl-[acyl-carrier-protein] synthase II: fabF.
(14) 3-Oxodecanoyl-[acp] <=> (3R)-3-Hydroxydecanoyl-[acyl-carrier protein]. (3R)-3-Hydroxydecanoyl-[acyl-carrier protein] + NADP+ <=> 3-Oxodecanoyl-[acp] + NADPH (R04534, EC 1.1.1.100). Catalysed by 3-oxoacyl-[acyl-carrier protein] reductase: CEP67_00840, CEP67_01085, CEP67_07645, CEP67_07900.
(15) (3R)-3-Hydroxydecanoyl-[acyl-carrier protein] <=> trans-Dec-2-enoyl-[acp]. (3R)-3-Hydroxydecanoyl-[acyl-carrier protein] <=> trans-Dec-2-enoyl-[acp] + H2O (R04535, EC 4.2.1.59). Catalysed by 3-hydroxyacyl-[acyl-carrier-protein] dehydratase: fabZ.
(16) trans-Dec-2-enoyl-[acp] <=> Decanoyl-[acp]. Decanoyl-[acp] + NAD+ <=> trans-Dec-2-enoyl-[acp] + NADH + H+ (R04961, EC 1.3.1.9). Catalysed by enoyl-[acyl-carrier protein] reductase I: fabI. Alternatively: Decanoyl-[acp] + NADP+ <=> trans-Dec-2-enoyl-[acp] + NADPH + H+ (R04962, EC 1.3.1.10). Catalysed by enoyl-[acyl-carrier protein] reductase I: fabI.
(17) Decanoyl-[acp] + Malonyl-[acyl-carrier protein] => 3-Oxododecanoyl-[acp]. Decanoyl-[acp] + Malonyl-[acyl-carrier protein] <=> 3-Oxododecanoyl-[acp] + CO2 + Acyl-carrier protein (R04963, EC 2.3.1.179). Catalysed by 3-oxoacyl-[acyl-carrier-protein] synthase II: fabF.
(18) 3-Oxododecanoyl-[acp] <=> (3R)-3-Hydroxydodecanoyl-[acyl-carrier protein]. (3R)-3-Hydroxydodecanoyl-[acyl-carrier protein] + NADP+ <=> 3-Oxododecanoyl-[acp] + NADPH + H+ (R04964, EC 1.1.1.100). Catalysed by 3-oxoacyl-[acyl-carrier protein] reductase: CEP67_00840, CEP67_01085, CEP67_07645, CEP67_07900.
(19) (3R)-3-Hydroxydodecanoyl-[acyl-carrier protein] <=> trans-Dodec-2-enoyl-[acp]. (3R)-3-Hydroxydodecanoyl-[acyl-carrier protein] <=> trans-Dodec-2-enoyl-[acp] + H2O (R04965, EC 4.2.1.59). Catalysed by 3-hydroxyacyl-[acyl-carrier-protein] dehydratase: fabZ.
(20) trans-Dodec-2-enoyl-[acp] <=> Dodecanoyl-[acyl-carrier protein]. Dodecanoyl-[acyl-carrier protein] + NAD+ <=> trans-Dodec-2-enoyl-[acp] + NADH + H+ (R04724, EC 1.3.1.9). Catalysed by enoyl-[acyl-carrier protein] reductase I: fabI. Alternatively: Dodecanoyl-[acyl-carrier protein] + NADP+ <=> trans-Dodec-2-enoyl-[acp] + NADPH + H+ (R04725, EC 1.3.1.10). Catalysed by enoyl-[acyl-carrier protein] reductase I: fabI.
(21) Dodecanoyl-[acyl-carrier protein] + Malonyl-[acyl-carrier protein] => 3-Oxotetradecanoyl-[acp]. Dodecanoyl-[acyl-carrier protein] + Malonyl-[acyl-carrier protein] <=> 3-Oxotetradecanoyl-[acp] + CO2 + Acyl-carrier protein (R04726, EC 2.3.1.179). Catalysed by 3-oxoacyl-[acyl-carrier-protein] synthase II: fabF.
(22) 3-Oxotetradecanoyl-[acp] <=> (3R)-3-Hydroxytetradecanoyl-[acyl-carrier protein]. (3R)-3-Hydroxytetradecanoyl-[acyl-carrier protein] + NADP+ <=> 3-Oxotetradecanoyl-[acp] + NADPH + H+ (R04566, EC 1.1.1.100). Catalysed by 3-oxoacyl-[acyl-carrier protein] reductase: CEP67_00840, CEP67_01085, CEP67_07645, CEP67_07900.
(23) (3R)-3-Hydroxytetradecanoyl-[acyl-carrier protein] <=> trans-Tetradec-2-enoyl-[acp]. (3R)-3-Hydroxytetradecanoyl-[acyl-carrier protein] <=> trans-Tetradec-2-enoyl-[acp] + H2O (R04568, EC 4.2.1.59). Catalysed by 3-hydroxyacyl-[acyl-carrier-protein] dehydratase: fabZ.
(24) trans-Tetradec-2-enoyl-[acp] <=> Tetradecanoyl-[acp]. Tetradecanoyl-[acp] + NAD+ <=> trans-Tetradec-2-enoyl-[acp] + NADH + H+ (R04966, EC 1.3.1.9). Catalysed by enoyl-[acyl-carrier protein] reductase I: fabI. Alternatively: Tetradecanoyl-[acp] + NADP+ <=> trans-Tetradec-2-enoyl-[acp] + NADPH + H+ (R04967, EC 1.3.1.10). Catalysed by enoyl-[acyl-carrier protein] reductase I: fabI.
(25) Tetradecanoyl-[acp] + Malonyl-[acyl-carrier protein] => 3-Oxohexadecanoyl-[acp]. Tetradecanoyl-[acp] + Malonyl-[acyl-carrier protein] <=> 3-Oxohexadecanoyl-[acp] + CO2 + Acyl-carrier protein (R04968, EC 2.3.1.179). Catalysed by 3-oxoacyl-[acyl-carrier-protein] synthase II: fabF.
(26) 3-Oxohexadecanoyl-[acp] <=> (3R)-3-Hydroxypalmitoyl-[acyl-carrier protein]. (3R)-3-Hydroxypalmitoyl-[acyl-carrier protein] + NADP+ <=> 3-Oxohexadecanoyl-[acp] + NADPH + H+ (R04543, EC 1.1.1.100). Catalysed by 3-oxoacyl-[acyl-carrier protein] reductase: CEP67_00840, CEP67_01085, CEP67_07645, CEP67_07900.
(27) (3R)-3-Hydroxypalmitoyl-[acyl-carrier protein] <=> trans-Hexadec-2-enoyl-[acp]. (3R)-3-Hydroxypalmitoyl-[acyl-carrier protein] <=> trans-Hexadec-2-enoyl-[acp] + H2O (R04544, EC 4.2.1.59). Catalysed by 3-hydroxyacyl-[acyl-carrier-protein] dehydratase: fabZ.
(28) trans-Hexadec-2-enoyl-[acp] <=> Hexadecanoyl-[acp]. Hexadecanoyl-[acp] + NAD+ <=> trans-Hexadec-2-enoyl-[acp] + NADH + H+ (R04969, EC 1.3.1.9). Catalysed by enoyl-[acyl-carrier protein] reductase I: fabI. Alternatively: Hexadecanoyl-[acp] + NADP+ <=> trans-Hexadec-2-enoyl-[acp] + NADPH + H+ (R04970, EC 1.3.1.10). Catalysed by enoyl-[acyl-carrier protein] reductase I: fabI.

Fatty acid biosynthesis, initiation (module M00082, complete in this genome):
(1) Acetyl-CoA <=> Malonyl-CoA. ATP + Acetyl-CoA + HCO3- <=> ADP + Orthophosphate + Malonyl-CoA (R00742, EC 6.4.1.2). Catalysed by acetyl-CoA carboxylase, biotin carboxylase subunit: accC (CEP67_02110), CEP67_02500; acetyl-CoA carboxylase carboxyl transferase subunit alpha: CEP67_02955; acetyl-CoA carboxylase carboxyl transferase subunit beta: CEP67_02960; acetyl-CoA carboxylase biotin carboxyl carrier protein: accB (CEP67_02115), CEP67_02505.
(2) Malonyl-CoA => Malonyl-[acyl-carrier protein]. Malonyl-CoA + Acyl-carrier protein <=> CoA + Malonyl-[acyl-carrier protein] (R01626, EC 2.3.1.39). Catalysed by [acyl-carrier-protein] S-malonyltransferase: fabD (CEP67_00835).
(3) From the substrate of step 1: Acetyl-CoA => Acetyl-[acyl-carrier protein]. Reaction R01624. No gene is listed for this step.
(4) Acetyl-[acyl-carrier protein] + Malonyl-[acyl-carrier protein] => Acetoacetyl-[acp]. Reaction R04355 (fabF), as in step 1 of module M00083.
Alternative to steps 3-4: Acetyl-CoA + Malonyl-[acyl-carrier protein] => Acetoacetyl-[acp]. Acetyl-CoA + Malonyl-[acyl-carrier protein] <=> Acetoacetyl-[acp] + CoA + CO2 (R10707, EC 2.3.1.180). Catalysed by 3-oxoacyl-[acyl-carrier-protein] synthase III: CEP67_08785, CEP67_11735.

Further reactions:
Acyl-[acyl-carrier protein] + Malonyl-[acyl-carrier protein] => 3-Oxoacyl-[acyl-carrier protein]. Acyl-[acyl-carrier protein] + Malonyl-[acyl-carrier protein] <=> 3-Oxoacyl-[acyl-carrier protein] + CO2 + Acyl-carrier protein (R02768, EC 2.3.1.179). Catalysed by 3-oxoacyl-[acyl-carrier-protein] synthase II: fabF.
3-Oxoacyl-[acyl-carrier protein] <=> (3R)-3-Hydroxyacyl-[acyl-carrier protein]. (3R)-3-Hydroxyacyl-[acyl-carrier protein] + NADP+ <=> 3-Oxoacyl-[acyl-carrier protein] + NADPH + H+ (R02767, EC 1.1.1.100). Catalysed by 3-oxoacyl-[acyl-carrier protein] reductase: CEP67_00840, CEP67_01085, CEP67_07645, CEP67_07900.
(3R)-3-Hydroxyacyl-[acyl-carrier protein] <=> trans-2,3-Dehydroacyl-[acyl-carrier protein]. (3R)-3-Hydroxyacyl-[acyl-carrier protein] <=> trans-2,3-Dehydroacyl-[acyl-carrier protein] + H2O (R10208, EC 4.2.1.59). Catalysed by 3-hydroxyacyl-[acyl-carrier-protein] dehydratase: fabZ.
trans-2,3-Dehydroacyl-[acyl-carrier protein] <=> Acyl-[acyl-carrier protein]. Acyl-[acyl-carrier protein] + NAD+ <=> trans-2,3-Dehydroacyl-[acyl-carrier protein] + NADH + H+ (R01403, EC 1.3.1.9). Catalysed by enoyl-[acyl-carrier protein] reductase I: fabI.
trans-2,3-Dehydroacyl-[acyl-carrier protein] <=> Acyl-[acyl-carrier protein]. Acyl-[acyl-carrier protein] + NADP+ <=> trans-2,3-Dehydroacyl-[acyl-carrier protein] + NADPH + H+ (R01404, EC 1.3.1.10). Catalysed by enoyl-[acyl-carrier protein] reductase I: fabI.
Hexadecanoyl-[acp] + Malonyl-[acyl-carrier protein] => 3-Oxostearoyl-[acp]. Hexadecanoyl-[acp] + Malonyl-[acyl-carrier protein] <=> 3-Oxostearoyl-[acp] + Acyl-carrier protein + CO2 (R07762, EC 2.3.1.179). Catalysed by 3-oxoacyl-[acyl-carrier-protein] synthase II: fabF.
3-Oxostearoyl-[acp] <=> (3R)-3-Hydroxyoctadecanoyl-[acyl-carrier protein]. 3-Oxostearoyl-[acp] + NADPH + H+ <=> (3R)-3-Hydroxyoctadecanoyl-[acyl-carrier protein] + NADP+ (R07763, EC 1.1.1.100). Catalysed by 3-oxoacyl-[acyl-carrier protein] reductase: CEP67_00840, CEP67_01085, CEP67_07645, CEP67_07900.
(3R)-3-Hydroxyoctadecanoyl-[acyl-carrier protein] <=> (2E)-Octadecenoyl-[acp]. (3R)-3-Hydroxyoctadecanoyl-[acyl-carrier protein] <=> (2E)-Octadecenoyl-[acp] + H2O (R07764, EC 2.3.1.-, 4.2.1.-). Catalysed by 3-hydroxyacyl-[acyl-carrier-protein] dehydratase: fabZ.
(2E)-Octadecenoyl-[acp] <=> Octadecanoyl-[acyl-carrier protein]. (2E)-Octadecenoyl-[acp] + NADH + H+ <=> Octadecanoyl-[acyl-carrier protein] + NAD+ (R07765, EC 1.3.1.9). Catalysed by enoyl-[acyl-carrier protein] reductase I: fabI.

Other genes on the map:
CEP67_00845: acyl carrier protein [K02078]

Modules complete in this genome:
Fatty acid biosynthesis, initiation (M00082)
Fatty acid biosynthesis, elongation (M00083)
